# Protein homeostasis > ubiquitin-proteasome system > ubiquitin-fold protein conjugation > ubiquitin conjugation (ubiquitylation) > ubiquitin-ligase E3 activities > RING-domain E3 ligase activities > E3 ubiquitin ligase (DA2)

Organism: Setaria viridis
Source: MapMan bin assignment (PLAZA 5.0)

Genes assigned to this bin (3):
- LOC117851963 (E3 ubiquitin-protein ligase GW2)
- LOC117853110 (E3 ubiquitin-protein ligase GW2-like)
- LOC117862281 (E3 ubiquitin-protein ligase GW2)

Identifier: 19.2.2.1.4.3.6
Parent bin: Protein homeostasis > ubiquitin-proteasome system > ubiquitin-fold protein conjugation > ubiquitin conjugation (ubiquitylation) > ubiquitin-ligase E3 activities > RING-domain E3 ligase activities
